ADP-L-glycero-beta-D-manno-heptose biosynthesis in Thioalkalivibrio halophilus

Class: Nucleotide-sugar biosynthesis. Proteins placed by automatic annotation (unreviewed entries).

Sub-pathway: ADP-L-glycero-beta-D-manno-heptose from D-glycero-beta-D-manno-heptose 7-phosphate
Step 3 of 4: D-glycero-beta-D-manno-heptose 1-phosphate adenylyltransferase (EC 2.7.7.70); D-glycero-beta-D-manno-heptose-7-phosphate kinase (EC 2.7.1.167). Genes: hldE (B1A74_06390, A0A1V2ZYT4)
  D-glycero-beta-D-manno-heptose 1-phosphate + ATP + H(+) = ADP-D-glycero-beta-D-manno-heptose + diphosphate [RHEA:27465]
  D-glycero-beta-D-manno-heptose 7-phosphate + ATP = D-glycero-beta-D-manno-heptose 1,7-bisphosphate + ADP + H(+) [RHEA:27473]
